1175313.3 (emmamglass/ProbioticsAndWomensHealth): Reactions with no subsystem
Organism: Rickettsia honei RB
83 reactions and 52 genes.
The model names genes by KEGG entries, such as psf:PSE_3210. These are probably homologs, not this organism's own genes.

1. tRNA-guanine:queuine tRNA-ribosyltransferase, EC 2.4.2.29
   Base Q + tRNA guanine ⇌ tRNA queuine + Guanine  (cytosol)
   Genes: psf:PSE_3210 or rsv:Rsl_1270

2. Cytochrome C Oxidase, EC 1.7.2.1, 1.9.3.1
   O2 + 4 Cytochrome c2+ + 4 H+ ⇌ 4 Cytochrome c3+ + 2 H2O  (cytosol)
   Genes: rre:MCC_03680 or slim:SCL_0255 or hhy:Halhy_4875 or rsv:Rsl_647 or rhj:HZY79_01585 or rsv:Rsl_286 or rco:RC0553

3. Ferrocytochrome C Oxygen Oxidoreductase
   3 O2 + 12 H+ + 4 Cytochrome c2+ ⇌ 6 H2O + 4 Cytochrome c3+  (cytosol)

4. ATP:N-acetyl-D-glucosamine 1-phosphotransferase, EC 2.7.1.162
   N-Acetyl-beta-D-glucosamine + ATP ⇌ 2-acetamido-2-deoxy-1-O-phosphonato-alpha-D-glucopyranose + ADP + H+  (cytosol)
   Genes: btr:BT_0030

5. Udp-N-Acetyl-D-Galactosamine:D-Glucuronyl-N-Acetyl-1,3-Beta-D-Galactosaminylproteoglycan Beta-1,4-N-Acetylgalactosaminyltransferase, EC 2.4.1.175
   D-Glucuronyl-N-acetyl-1,3-beta-D-galactosaminylproteoglycan + UDP-N-acetyl-D-galactosamine ⇌ N-Acetyl-beta-D-galactosaminyl-1,4-beta-D-glucuronyl-N-acetyl-1,3- beta-D-galactosaminylproteoglycan + UDP  (cytosol)
   Genes: this:HZT40_01845 or this:HZT40_01820

6. CTP:tRNA cytidylyltransferase, EC 2.7.7.72
   tRNA with a 3' cytidine + CTP ⇌ tRNA with a 3' CC + PPi + H+  (cytosol)
   Genes: cob:COB47_0874

7. ATP:tRNA adenylyltransferase, EC 2.7.7.72
   tRNA with a 3' CC + ATP ⇌ tRNA with a 3' CCA end + PPi + H+  (cytosol)
   Genes: cob:COB47_0874

8. 4-(phosphonooxy)threonine:NAD oxidoreductase, EC 1.1.1.262
   NAD + 4-(Phosphonooxy)-threonine → NADH + CO2 + 3-Amino-2-oxopropyl phosphate  (cytosol)
   Genes: rhj:HZY79_12550

9. Protein N6 Octanoyl Lysine Sulfur Sulfurtransferase
   2 S + S-Adenosyl-L-methionine + Protein N6-(octanoyl)lysine ⇌ 5'-Deoxyadenosine + Protein N6-(lipoyl)lysine + L-Methionine + H+  (cytosol)
   Genes: rsv:Rsl_1319

10. Protein biosynthesis
   0.05 L-Histidine + 0.05 L-Tryptophan + 0.5 L-Alanine + 0.25 L-Arginine + 0.5 L-Asparagine + 0.5 L-Aspartate + 0.05 L-Cysteine + 0.25 L-Glutamine + 0.5 L-Glutamate + 0.5 Glycine + 0.5 L-Isoleucine + 0.5 L-Leucine + 0.5 L-Lysine + 0.25 L-Methionine + 0.5 L-Phenylalanine + 0.25 L-Proline + 0.5 L-Serine + 0.5 L-Threonine + 0.25 L-Tyrosine + 0.5 L-Valine + H2O + 20 ATP → Protein biosynthesis + 20 ADP + 20 Phosphate  (cytosol)

11. Biomass Reaction
   0.4 Protein biosynthesis + 0.15 RNA transcription + 0.05 DNA replication + 0.05 Lipid + 0.2 Cofactor Pool + 20 H2O + 20 ATP → Biomass + 20 ADP + 20 Phosphate  (cytosol)

12. ATP:adenylylsulfate 3'-phosphotransferase, EC 2.7.1.25
   Adenylylselenate + ATP ⇌ 3'-Phosphoadenylylselenate + ADP + H+  (cytosol)
   Genes: pmob:HG718_01310 or bot:CIT37_06100 or sno:Snov_3279 or bsym:CIT39_26695

13. Plastoquinol:oxidized-plastocyanin oxidoreductase, EC 1.10.9.1
   Plastoquinol-9 + 2 Oxidized plastocyanin ⇌ Plastoquinone A + 2 Reduced plastocyanin + 2 H+  (cytosol)
   Genes: cyu:UCYN_04610

14. Plastoquinol:oxidized-plastocyanin oxidoreductase, EC 1.10.9.1
   Plastoquinol-1 + 2 Oxidized plastocyanin ⇌ Plastoquinone-1 + 2 H+ + 2 Reduced plastocyanin  (cytosol)
   Genes: cyu:UCYN_04610

15. 1.3.1.10-RXN, EC 1.3.1.104, 1.3.1.39
   Acyl-[acyl-carrier protein] + NADP ⇌ trans-2,3-Dehydroacyl-[acyl-carrier protein] + NADPH + H+  (cytosol)
   Genes: rpp:MC1_02790

16. Dihydrolipoamide Dehydrogenase, EC 1.8.1.4
   Dihydrolipoamide + NAD ⇌ Lipoamide + NADH + H+  (cytosol)
   Genes: rrj:RrIowa_1449 or rph:RSA_04265

17. PYRUVATEDECARB-RXN, EC 1.2.4.1
   Pyruvate + H+ + Lipoamide → S-Acetyldihydrolipoamide + CO2  (cytosol)
   Genes: rpk:RPR_02215 or rhe:Rh054_01975

18. 3-Methyl-2-Oxobutanoate:Lipoamide Oxidoreductase(Decarboxylating And Acceptor-2-Methylpropanoylating), EC 1.2.4.4
   H+ + 3-Methyl-2-oxobutanoate + Lipoamide → S-(2-Methylpropionyl)-dihydrolipoamide + CO2  (cytosol)
   Genes: sta:STHERM_c19760

19. 2-oxoisovalerate dehydrogenase, putative / 3-methyl-2-oxobutanoate dehydrogenase, putative / branched-chain alpha-keto acid dehydrogenase E1 alpha subunit, putative, EC 1.2.4.4
   2-Oxo-3-methylvalerate + H+ + Lipoamide ⇌ S-(2-Methylbutanoyl)-dihydrolipoamide + CO2  (cytosol)
   Genes: sta:STHERM_c19760

20. (FeFe)-hydrogenase, EC 1.12.7.2, 1.12.99.-
   2 Reducedferredoxin + 2 H+ ⇌ 2 Oxidizedferredoxin + H2  (cytosol)
   Genes: emi:Emin_1130 or atm:ANT_22050

21. rxn41598_c, EC 1.18.6.2
   40 H2O + 40 ATP + N2 + 12 Reduced-ferredoxins ⇌ 40 ADP + 40 Phosphate + 2 NH3 + 26 H+ + 3 H2 + 12 Oxidized-ferredoxins  (cytosol)

22. Monocarboxylic acid amide amidohydrolase, EC 3.5.1.4
   Monocarboxylic acid amide + H2O ⇌ Carboxylic acid + NH3  (cytosol)
   Genes: lagg:B0E33_10030 or vei:Veis_0353

23. N-Acetylmuramoyl-Ala amidohydrolase, EC 3.5.1.28
   N-Acetylmuramoyl-Ala + H2O ⇌ N-Acetyl-D-muramoate + L-Alanine  (cytosol)
   Genes: rco:RC0497 or etc:ETAC_14670 or lbm:DS830_02610

24. Atp:L-Selenomethione S-Adenosyltransferase, EC 2.5.1.6
   Selenomethionine + H2O + ATP ⇌ Se-Adenosylselenomethionine + Phosphate + PPi + H+  (cytosol)
   Genes: ras:RAS_13420 or rau:MC5_01805

25. 3'(2'),5'-BISPHOSPHATE-NUCLEOTIDASE-RXN, EC 3.1.3.7
   H2O + Adenosine 3-5-bisphosphate → Phosphate + AMP  (cytosol)
   Genes: dat:HRM2_10850 or rco:RC0400

26. [enzyme]-S-sulfanylcysteine:tRNA-uridine sulfurtransferase(ATP-hydrolysing), EC 2.8.1.4
   tRNA uridine + C15812 + ATP ⇌ tRNA containing s2U + C15811 + PPi + AMP  (cytosol)
   Genes: rrd:RradSPS_1358 or rsw:MC3_02345

27. 4a-hydroxytetrahydrobiopterin hydro-lyase, EC 4.2.1.96
   4a-Hydroxytetrahydrobiopterin ⇌ Dihydrobiopterin + H2O  (cytosol)
   Genes: rpk:RPR_01640

28. NADH:(quinone-acceptor) oxidoreductase, EC 1.6.5.2
   Vitamin K + NADH + H+ ⇌ Reduced Vitamin K + NAD  (cytosol)
   Genes: rmo:MCI_01740 or rfe:RF_0372 or dat:HRM2_16600

29. Pled, EC 2.7.7.65
   2 GTP ⇌ 2 PPi + 2 H+ + cdiGMP  (cytosol)
   Genes: mev:Metev_1159 or kst:KSMBR1_1896 or rsv:Rsl_381

30. Phosphodiesterase (Misleading), EC 3.1.4.52
   cdiGMP + H2O ⇌ 5'-Phosphoguanylyl(3'->5')guanosine + H+  (cytosol)
   Genes: keu:S101446_00590

31. Se-Adenosylselenohomocysteine hydrolase, EC 3.3.1.1
   Se-Adenosylselenohomocysteine + H2O ⇌ Selenohomocysteine + Adenosine  (cytosol)
   Genes: stl:stu0293

32. Udp Glucose Nad 6 Oxidoreductase
   H2O + NAD + UDP-glucose → NADH + 4 H+ + UDPglucuronate  (cytosol)
   Genes: rpk:RPR_04805

33. Alpha-D-Glucuronate:N-Acetyl-Beta-D-Galactosaminyl-(1->4)-Beta-D-Glucuronosyl-Proteoglycan 3-Beta-Glucuronosyltransferase, EC 2.4.1.226
   N-Acetyl-beta-D-galactosaminyl-(1->4)-beta-D- glucuronosylproteoglycan + UDPglucuronate ⇌ beta-D-Glucuronosyl-(1->3)-N-acetyl-beta-D-galactosaminyl-(1->4)- beta-D-glucuronosylproteoglycan + UDP  (cytosol)
   Genes: this:HZT40_01845 or this:HZT40_01820

34. Aconitate Hydratase, Glyoxysome, EC 4.2.1.3
   Citrate ⇌ Isocitrate  (cytosol)
   Genes: rco:RC1233

35. Deoxycytidine kinase, EC 2.7.1.74
   Deoxycytidine + ATP → H+ + dCMP + dGDP  (cytosol)

36. Deoxycytidine kinase, EC 2.7.1.74
   dGTP + Deoxycytidine ⇌ ADP + H+ + dCMP  (cytosol)

37. diacylglycerol kinase (n-C16:0), EC 2.7.1.107
   1,2-Diacyl-sn-glycerol dihexadecanoyl + ATP ⇌ 1,2-dihexadecanoyl-sn-glycerol 3-phosphate + ADP  (cytosol)

38. Phospholipase A1 (phosphatidate, n-C16:0) (periplasm), EC 3.1.1.32
   H2O + 1,2-dihexadecanoyl-sn-glycerol 3-phosphate ⇌ 2-hexadecanoyl-sn-glycerol 3-phosphate + H+ + Palmitate  (cytosol)

39. Lysophospholipase L2 (2-acylglycerophosphotidate, n-C16:0), EC 3.1.1.5
   H2O + 2-hexadecanoyl-sn-glycerol 3-phosphate ⇌ 2 H+ + Glycerol-3-phosphate + Palmitate  (cytosol)

40. sn-glycerol-3-phosphate:NADP+ 1-oxidoreductase, EC 1.1.1.177
   NADP + Glycerol-3-phosphate ⇌ Glyceraldehyde3-phosphate + NADPH + H+  (cytosol)

41. rxn42840_c
   H2O + Glyceraldehyde3-phosphate ⇌ D-Glyceraldehyde + Phosphate  (cytosol)

42. Lysophospholipase L2 (2-acylglycerophosphotidate, n-C18:0), EC 3.1.1.5
   H2O + 2-octadecanoyl-sn-glycerol 3-phosphate ⇌ 2 H+ + Glycerol-3-phosphate + ocdca  (cytosol)

43. Lysophospholipase L2 (2-acylglycerophosphotidate, n-C14:0), EC 3.1.1.5
   H2O + 2-tetradecanoyl-sn-glycerol 3-phosphate ⇌ 2 H+ + Glycerol-3-phosphate + Myristic acid  (cytosol)

44. Phospholipase A1 (phosphatidate, n-C14:0) (periplasm), EC 3.1.1.32
   H2O + 1,2-ditetradecanoyl-sn-glycerol 3-phosphate ⇌ Myristic acid + 2-tetradecanoyl-sn-glycerol 3-phosphate + H+  (cytosol)

45. Phospholipase A1 (phosphatidate, n-C18:0) (periplasm), EC 3.1.1.32
   H2O + 1,2-dioctadecanoyl-sn-glycerol 3-phosphate ⇌ 2-octadecanoyl-sn-glycerol 3-phosphate + H+ + ocdca  (cytosol)

46. cardiolipin hydrolase (periplasm, n-C16:0)
   cardiolipin tetrahexadecanoyl + H2O ⇌ 1,2-dihexadecanoyl-sn-glycerol 3-phosphate + Phosphatidylglycerol dihexadecanoyl  (cytosol)

47. cardiolipin synthase (periplasmic, n-C16:0)
   2 Phosphatidylglycerol dihexadecanoyl ⇌ cardiolipin tetrahexadecanoyl + Glycerol  (cytosol)

48. cardiolipin synthase (periplasmic, n-C14:0)
   2 Phosphatidylglycerol ditetradecanoyl ⇌ Glycerol + cardiolipin tetratetradecanoyl  (cytosol)

49. cardiolipin synthase (periplasmic, n-C18:0)
   2 Phosphatidylglycerol dioctadecanoyl ⇌ Glycerol + cardiolipin tetraoctadecanoyl  (cytosol)

50. cardiolipin hydrolase (periplasm, n-C18:0)
   cardiolipin tetraoctadecanoyl + H2O ⇌ 1,2-dioctadecanoyl-sn-glycerol 3-phosphate + Phosphatidylglycerol dioctadecanoyl  (cytosol)

51. Lipid composition
   0.005 Phosphatidylglycerophosphate ditetradecanoyl + 0.005 Phosphatidylglycerophosphate dihexadecanoyl + 0.005 Diglucosyl-1,2 dipalmitoylglycerol + 0.005 Monoglucosyl-1,2 dipalmitoylglycerol + 0.005 Phosphatidylglycerol dioctadecanoyl + 0.005 Diglucosyl-1,2 dimyristoylglycerol + 0.005 Monoglucosyl-1,2 dimyristoylglycerol → Lipid  (cytosol)

52. cardiolipin hydrolase (periplasm, n-C14:0)
   cardiolipin tetratetradecanoyl + H2O ⇌ 1,2-ditetradecanoyl-sn-glycerol 3-phosphate + Phosphatidylglycerol ditetradecanoyl  (cytosol)

53. diacylglycerol kinase (n-C14:0), EC 2.7.1.107
   ATP + 1,2-Diacyl-sn-glycerol ditetradecanoyl ⇌ ADP + 1,2-ditetradecanoyl-sn-glycerol 3-phosphate  (cytosol)

54. phosphatidylglycerol phosphate phosphatase (n-C14:0), EC 3.1.3.27
   H2O + Phosphatidylglycerophosphate ditetradecanoyl ⇌ Phosphate + H+ + Phosphatidylglycerol ditetradecanoyl  (cytosol)

55. phosphatidylglycerol phosphate phosphatase (n-C16:0), EC 3.1.3.27
   H2O + Phosphatidylglycerophosphate dihexadecanoyl ⇌ Phosphate + H+ + Phosphatidylglycerol dihexadecanoyl  (cytosol)

56. rxn00750
   Dopaquinone + L-Glutamate → 14 H+ + Pyrroloquinoline-quinone  (cytosol)

57. rxn03431, EC 1.1.2.8
   NA 1986 + Pyrroloquinoline-quinone → PQQH2 + 2-Propyn-1-al  (cytosol)
   Genes: ptx:ABW99_14000

58. Fatty acid oxidation (octadecanoate)
   8 NADH + PPi + AMP + 9 Acetyl-CoA + 9 H+ + 8 FADH2 → ocdca + 8 H2O + ATP + 8 NAD + 9 CoA + 8 FAD  (cytosol)

59. 2-methyl-branched-chain-acyl-CoA:NAD+ 2-oxidoreductase, EC 1.3.1.52
   2-Methylbutyryl-CoA + NAD ⇌ Tiglyl-CoA + NADH + H+  (cytosol)

60. 3-hydroxyisovaleryl-CoA hydratase
   3-Hydroxyisovaleryl-CoA ⇌ H2O + Tiglyl-CoA  (cytosol)

61. Cofactor Pool
   0.005 Pyridoxol + 0.005 Nicotinamide + 0.005 Mg + 0.005 Na+ + 0.005 Ca2+ + 0.005 K+ + 0.005 BIOT + 0.005 PAN + 0.005 Folate + 0.005 ABEE + 0.005 Riboflavin + 0.005 Thiamin + 0.005 Co2+ + 0.005 Mn2+ + 0.005 Fe2+ + 0.005 Cl- + 0.005 Acetyl-CoA + 0.0005 CoA + 0.0005 FAD + 0.005 NAD + 0.005 NADH + 0.005 NADP + 0.005 NADPH + 0.005 ATP + 0.005 ADP + 0.5 Phosphate + 0.005 PPi + 0.005 GTP + 0.005 GDP → Cofactor Pool  (cytosol)

62. Methenyltetrahydrofolate cyclohydrolase, EC 3.5.4.9
   H2O + 5-Methyltetrahydrofolate → 4 H+ + 10-Formyltetrahydrofolate  (cytosol)

63. DNA replication
   dATP + 0.5 dCTP + TTP + 0.5 dGTP + 4 ATP + H2O → DNA replication + 4 ADP + 4 Phosphate + PPi  (cytosol)

64. Fatty acid oxidation (tetradecanoate)
   6 NADH + PPi + AMP + 7 Acetyl-CoA + 7 H+ + 6 FADH2 → 6 H2O + ATP + 6 NAD + 7 CoA + 6 FAD + Myristic acid  (cytosol)

65. acyl-CoA dehydrogenase (isovaleryl-CoA), EC 1.3.99.10
   NAD + Isovaleryl-CoA ⇌ NADH + H+ + Dimethylacryloyl-CoA  (cytosol)

66. Hydrogen selenide:NADP+ oxidoreductase, EC 1.8.1.2
   3 H2O + 3 NADPH + Selenide ⇌ 3 NADP + 10 H+ + Selenite  (cytosol)

67. RNA transcription
   0.5 CTP + 0.5 UTP + 2 ATP + 0.5 GTP + H2O → RNA transcription + 2 ADP + 2 Phosphate + PPi  (cytosol)

68. nicotinamide riboside kinase
   ATP + D-Ribose + Nicotinamide ⇌ H2O + ADP + Nicotinamide ribonucleotide  (cytosol)

69. Sodium Pump, EC 3.6.3.9, 7.2.2.l
   2 K+ [extracellular] + H2O [extracellular] + ATP [cytosol] + 3 Na+ [extracellular] ⇌ ADP [cytosol] + Phosphate [cytosol] + H+ [cytosol] + 2 K+ [cytosol] + 3 Na+ [cytosol]

70. 4-Aminobenzoate Hydroxylase, EC 1.14.13.27
   NADH-P-OR-NOP + O2 + 2 H+ + ABEE ⇌ p-Aminophenol + NAD(P)+ + H2O + CO2  (cytosol)

71. Nitric Oxide,Nad(P)H:Oxygen Oxidoreductase, EC 1.14.12.17
   2 O2 + 2 NO + NADH-P-OR-NOP ⇌ H+ + 2 Nitrate + NAD(P)+  (cytosol)

72. myristoyl-UDP-glucosyltransferase (monoglucosyl)
   1,2-Diacyl-sn-glycerol ditetradecanoyl + UDP-glucose ⇌ UDP + Monoglucosyl-1,2 dimyristoylglycerol  (cytosol)

73. myristoyl-UDP-glucosyltransferase (diglucosyl)
   Monoglucosyl-1,2 dimyristoylglycerol + UDP-glucose ⇌ Diglucosyl-1,2 dimyristoylglycerol + UDP  (cytosol)

74. Fatty acid oxidation (n-C16:0)
   7 NADH + PPi + AMP + 8 Acetyl-CoA + 8 H+ + 7 FADH2 → 7 H2O + ATP + 7 NAD + 8 CoA + 7 FAD + Palmitate  (cytosol)

75. rxn40643_c, EC 1.14.14.47
   4 O2 + 2 L-Arginine + 4 H+ + 3 Reduced-flavodoxins ⇌ 2 Citrulline + 4 H2O + 2 NO + 3 Oxidized-flavodoxins  (cytosol)

76. palmitoyl-UDP-glucosyltransferase (monoglucosyl)
   UDP-glucose + 1,2-Diacyl-sn-glycerol dihexadecanoyl ⇌ UDP + Monoglucosyl-1,2 dipalmitoylglycerol  (cytosol)

77. palmitoyl-UDP-glucosyltransferase (diglucosyl)
   UDP-glucose + Monoglucosyl-1,2 dipalmitoylglycerol ⇌ UDP + Diglucosyl-1,2 dipalmitoylglycerol  (cytosol)

78. O3-Acetyl-L-serine acetate-lyase (adding hydrogen sulfide), EC 2.5.1.47, 2.5.1.49
   H2S2O3 + O-Acetyl-L-serine + trdrd ⇌ Acetate + H+ + Sulfite + L-Cysteine + trdox  (cytosol)

79. Hydrogen Sulfide Nadp Oxidoreductase
   3 H2O + NADP + H2S ⇌ NADPH + 5 H+ + Sulfite  (cytosol)

80. phosphopantothenate-cysteine ligase
   CTP + L-Cysteine + 4-phosphopantothenate → Phosphate + H+ + CDP + (R)-4'-Phosphopantothenoyl-L-cysteine  (cytosol)

81. Cyanoglycoside glucohydrolase, EC 3.2.1.21
   Cyanoglycoside + H2O ⇌ Cyanohydrin + D-Glucose  (cytosol)
   Genes: rco:RC1086

82. D-Glucose Aldose-Ketose-Isomerase, EC 5.3.1.5
   D-Glucose ⇌ D-Fructose  (cytosol)

83. UDPglucose:(S)-4-hydroxymandelonitrile beta-D-glucosyltransferase, EC 2.4.1.178, 2.4.1.63, 2.4.1.85
   UDP-glucose + Cyanohydrin ⇌ Cyanoglycoside + UDP  (cytosol)

Genes: psf:PSE_3210, rsv:Rsl_1270, rre:MCC_03680, slim:SCL_0255, hhy:Halhy_4875, rsv:Rsl_647, rhj:HZY79_01585, rsv:Rsl_286, rco:RC0553, btr:BT_0030, this:HZT40_01845, this:HZT40_01820, cob:COB47_0874, rhj:HZY79_12550, rsv:Rsl_1319, pmob:HG718_01310, bot:CIT37_06100, sno:Snov_3279, bsym:CIT39_26695, keu:S101446_00590, cyu:UCYN_04610, rpp:MC1_02790, rrj:RrIowa_1449, rph:RSA_04265, emi:Emin_1130, atm:ANT_22050, lagg:B0E33_10030, vei:Veis_0353, rco:RC0497, etc:ETAC_14670, lbm:DS830_02610, ras:RAS_13420, rau:MC5_01805, dat:HRM2_10850, rco:RC0400, rpk:RPR_02215, rhe:Rh054_01975, rrd:RradSPS_1358, rsw:MC3_02345, rpk:RPR_01640, rmo:MCI_01740, rfe:RF_0372, dat:HRM2_16600, mev:Metev_1159, kst:KSMBR1_1896, rsv:Rsl_381, stl:stu0293, rco:RC1086, rpk:RPR_04805, sta:STHERM_c19760, rco:RC1233, ptx:ABW99_14000